Organism: Carica papaya
Source: PlantRegMap
Method: promoter scan with the factor's binding motif, no further support

Genes with the motif in their promoter (143):
evm.TU.supercontig_53.164, evm.TU.supercontig_42.90, evm.TU.supercontig_79.18, evm.TU.supercontig_7.126, evm.TU.supercontig_19.203, evm.TU.supercontig_171.20, evm.TU.supercontig_64.167, evm.TU.supercontig_74.54, evm.TU.supercontig_27.168, evm.TU.supercontig_84.35, evm.TU.supercontig_16.52, evm.TU.supercontig_178.1, evm.TU.supercontig_88.15, evm.TU.supercontig_24.8, evm.TU.supercontig_18.2, evm.TU.supercontig_56.94, evm.TU.supercontig_131.29, evm.TU.supercontig_99.36, evm.TU.supercontig_1950.2, evm.TU.supercontig_88.51, evm.TU.supercontig_106.53, evm.TU.supercontig_29.62, evm.TU.supercontig_16.29, evm.TU.supercontig_1.380, evm.TU.supercontig_16.177,
evm.TU.supercontig_165.5, evm.TU.supercontig_84.34, evm.TU.supercontig_55.83, evm.TU.supercontig_18.54, evm.TU.supercontig_26.53, evm.TU.supercontig_5.161, evm.TU.supercontig_28.24, evm.TU.supercontig_55.66, evm.TU.supercontig_228.20, evm.TU.supercontig_46.125, evm.TU.supercontig_104.48, evm.TU.supercontig_6.101, evm.TU.supercontig_1.397, evm.TU.supercontig_166.14, evm.TU.supercontig_375.2, evm.TU.supercontig_18.82, evm.TU.supercontig_29.123, evm.TU.supercontig_90.16, evm.TU.supercontig_75.50, evm.TU.supercontig_123.44, evm.TU.supercontig_183.23, evm.TU.supercontig_1.71, evm.TU.supercontig_3.77, evm.TU.supercontig_131.45, evm.TU.supercontig_37.36,
evm.TU.supercontig_39.43, evm.TU.contig_33684, evm.TU.supercontig_184.27, evm.TU.supercontig_20.56, evm.TU.supercontig_41.42, evm.TU.supercontig_366.2, evm.TU.supercontig_46.103, evm.TU.supercontig_1.181, evm.TU.supercontig_6.380, evm.TU.supercontig_106.45, evm.TU.supercontig_5.274, evm.TU.supercontig_9.15, evm.TU.supercontig_43.152, evm.TU.supercontig_331.4, evm.TU.supercontig_43.21, evm.TU.contig_39516, evm.TU.supercontig_279.6, evm.TU.supercontig_190.18, evm.TU.supercontig_861.1, evm.TU.supercontig_12.249, evm.TU.supercontig_6.5, evm.TU.supercontig_161.25, evm.TU.supercontig_900.2, evm.TU.supercontig_246.14, evm.TU.supercontig_42.91,
evm.TU.supercontig_88.8, evm.TU.supercontig_13.303, evm.TU.supercontig_120.11, evm.TU.supercontig_223.7, evm.TU.supercontig_66.37, evm.TU.supercontig_24.37, evm.TU.supercontig_12.252, evm.TU.supercontig_81.137, evm.TU.supercontig_27.120, evm.TU.supercontig_367.3, evm.TU.supercontig_50.116, evm.TU.supercontig_11.61, evm.TU.supercontig_3.60, evm.TU.supercontig_535.1, evm.TU.supercontig_104.47, evm.TU.supercontig_71.61, evm.TU.supercontig_180.6, evm.TU.contig_33832, evm.TU.supercontig_48.39, evm.TU.supercontig_85.103, evm.TU.supercontig_124.49, evm.TU.supercontig_150.46, gevm.TU.contig_25723.2, evm.TU.contig_41679, evm.TU.supercontig_160.22,
evm.TU.supercontig_85.54, evm.TU.supercontig_624.1, evm.TU.supercontig_70.98, evm.TU.contig_32926, evm.TU.supercontig_78.72, gevm.TU.contig_27573.1, evm.TU.supercontig_1.70, evm.TU.supercontig_50.91, evm.TU.supercontig_39.74, evm.TU.supercontig_9.135, evm.TU.supercontig_9.223, evm.TU.supercontig_12.289, evm.TU.contig_43114, evm.TU.supercontig_21.68, evm.TU.supercontig_11.43, evm.TU.supercontig_57.70, evm.TU.supercontig_11.177, evm.TU.supercontig_78.26, evm.TU.contig_46791, evm.TU.supercontig_12.248, evm.TU.supercontig_5.245, evm.TU.supercontig_91.20, evm.TU.supercontig_450.3, evm.TU.supercontig_86.62, evm.TU.supercontig_106.110,
evm.TU.supercontig_39.21, evm.TU.supercontig_218.1, evm.TU.supercontig_1973.1, evm.TU.supercontig_11.62, evm.TU.supercontig_115.64, evm.TU.supercontig_21.49, evm.TU.supercontig_162.26, evm.TU.supercontig_18.102, evm.TU.supercontig_1458.2, evm.TU.supercontig_5.242, evm.TU.supercontig_170.55, evm.TU.contig_34789, evm.TU.supercontig_64.55, evm.TU.supercontig_106.91, evm.TU.supercontig_107.90, evm.TU.supercontig_115.50, evm.TU.supercontig_23.109, evm.TU.supercontig_88.50

Regulon: evm.TU.supercontig_80.88 targets
